Organism: Zea mays
Source: MapMan bin assignment (PLAZA 5.0)

Genes assigned to this bin (1):
- LOC100283478 (ribulose-phosphate 3-epimerase)

MapMan bin: Carbohydrate metabolism > oxidative pentose phosphate pathway > non-oxidative phase > ribulose-phosphate 3-epimerase
Identifier: 3.9.2.2
Parent bin: Carbohydrate metabolism > oxidative pentose phosphate pathway > non-oxidative phase
